Phosphatidylglycerol biosynthesis in Mariprofundus erugo

Class: Phospholipid metabolism. Proteins placed by automatic annotation (unreviewed entries).

Sub-pathway: phosphatidylglycerol from CDP-diacylglycerol
Step 2 of 2: phosphatidylglycerophosphatase (EC 3.1.3.27). Genes: FEF65_05965 (A0A5R9GUX2)
  a 1,2-diacyl-sn-glycero-3-phospho-(1'-sn-glycero-3'-phosphate) + H2O = a 1,2-diacyl-sn-glycero-3-phospho-(1'-sn-glycerol) + phosphate [RHEA:33751]
